Biosynthesis of various plant secondary metabolites - Cronobacter malonaticus LMG 23826
KEGG pathway cmj00999
Organism: Cronobacter malonaticus LMG 23826 (Prokaryotes > Bacteria > Enterobacteria > Cronobacter)
Genes are placed on KEGG's reference pathway by orthology. The organism may not use every step.
Class: Metabolism > Biosynthesis of other secondary metabolites

Reactions
  L-Methionine => S-Adenosyl-L-methionine. Orthophosphate + Diphosphate + S-Adenosyl-L-methionine <=> ATP + L-Methionine + H2O (R00177, EC 2.5.1.6). Catalysed by S-adenosylmethionine synthetase: AFK66_003215.
  cis-beta-D-Glucosyl-2-hydroxycinnamate => cis-2-Hydroxycinnamate. cis-beta-D-Glucosyl-2-hydroxycinnamate + H2O <=> cis-2-Hydroxycinnamate + D-Glucose (R04998, EC 3.2.1.21). Catalysed by beta-glucosidase: AFK66_006570.
  3-Dehydroshikimate => 3,5-Dehydroshikimate. 3-Dehydroshikimate + NADP+ <=> 3,5-Dehydroshikimate + NADPH + H+ (R12885, EC 1.1.1.25). Catalysed by shikimate dehydrogenase: AFK66_001885.
